Organism: Paxillus rubicundulus Ve08.2h10. Proteins placed by automatic annotation (unreviewed entries).

Sub-pathway: pyridoxal 5'-phosphate from pyridoxine 5'-phosphate
Step 1 of 1: pyridoxal 5'-phosphate synthase (EC 1.4.3.5). Genes: PAXRUDRAFT_12472 (A0A0D0E764)
  pyridoxine 5'-phosphate + O2 = pyridoxal 5'-phosphate + H2O2 [RHEA:15149]
  pyridoxamine 5'-phosphate + O2 + H2O = pyridoxal 5'-phosphate + H2O2 + NH4(+) [RHEA:15817]

Pathway: pyridoxal 5'-phosphate salvage (cofactor metabolism) in Paxillus rubicundulus Ve08.2h10.
